Organism: Manihot esculenta
Source: PlantRegMap
Method: promoter scan with the factor's binding motif, no further support

Genes with the motif in their promoter (164):
Manes.01G002200, Manes.01G007400, Manes.01G029500, Manes.01G034500, Manes.01G034600, Manes.01G058200, Manes.01G067100, Manes.01G067200, Manes.01G080200, Manes.01G095700, Manes.01G123700, Manes.01G143800, Manes.01G204300, Manes.01G240300, Manes.01G256100, Manes.01G256700, Manes.02G010900, Manes.02G068500, Manes.02G077900, Manes.02G139000, Manes.02G190500, Manes.02G210300, Manes.02G210800, Manes.02G217100, Manes.03G035700,
Manes.03G127500, Manes.03G170800, Manes.03G171500, Manes.03G189800, Manes.03G204100, Manes.04G006900, Manes.04G014700, Manes.04G017600, Manes.04G052600, Manes.04G058300, Manes.04G117900, Manes.04G121100, Manes.04G121900, Manes.04G122100, Manes.04G143900, Manes.04G147200, Manes.04G165700, Manes.05G006100, Manes.05G011700, Manes.05G027900, Manes.05G046500, Manes.05G050900, Manes.05G096600, Manes.05G104100, Manes.05G126400,
Manes.05G136900, Manes.05G190200, Manes.05G193000, Manes.06G009600, Manes.06G032800, Manes.06G035700, Manes.06G063900, Manes.06G064700, Manes.06G114900, Manes.06G129600, Manes.06G166500, Manes.06G166600, Manes.07G015400, Manes.07G019100, Manes.07G026600, Manes.07G032700, Manes.07G033000, Manes.07G048000, Manes.07G057300, Manes.07G100500, Manes.07G113900, Manes.07G114700, Manes.07G128900, Manes.08G034300, Manes.08G048100,
Manes.08G088900, Manes.08G098400, Manes.08G104800, Manes.08G167800, Manes.09G002000, Manes.09G002200, Manes.09G012600, Manes.09G042500, Manes.09G094200, Manes.09G107600, Manes.09G129100, Manes.09G129200, Manes.09G168100, Manes.09G186800, Manes.10G013300, Manes.10G035000, Manes.10G039100, Manes.10G044300, Manes.10G049200, Manes.10G085000, Manes.10G091000, Manes.10G109600, Manes.10G111300, Manes.10G141000, Manes.11G016000,
Manes.11G017300, Manes.11G024600, Manes.11G029100, Manes.11G051500, Manes.11G103300, Manes.11G108700, Manes.11G159700, Manes.12G012000, Manes.12G077900, Manes.13G028400, Manes.13G058500, Manes.13G066200, Manes.13G071000, Manes.13G108400, Manes.13G141000, Manes.13G154000, Manes.14G002000, Manes.14G037200, Manes.14G065300, Manes.14G079700, Manes.14G108000, Manes.14G122400, Manes.14G130500, Manes.14G148400, Manes.14G166200,
Manes.15G005400, Manes.15G058600, Manes.15G077400, Manes.15G080500, Manes.15G096000, Manes.15G103700, Manes.15G130900, Manes.15G142100, Manes.15G142200, Manes.15G147000, Manes.15G147400, Manes.15G161600, Manes.15G166500, Manes.15G186600, Manes.15G192500, Manes.16G013700, Manes.16G033900, Manes.16G042400, Manes.16G046900, Manes.16G057800, Manes.16G062500, Manes.16G080600, Manes.16G100900, Manes.16G105500, Manes.17G006500,
Manes.17G058200, Manes.18G010800, Manes.18G016200, Manes.18G049900, Manes.18G056500, Manes.18G061100, Manes.18G105400, Manes.18G136500, Manes.S008500, Manes.S029200, Manes.S052300, Manes.S065000, Manes.S093500, Manes.S101200

Regulon: Manes.16G085300 targets
